mRNA decay by 3' to 5' exoribonuclease

Organism: Canis familiaris
Source: Reactome R-CFA-429958; GO: nuclear-transcribed mRNA catabolic process, deadenylation-dependent decay (GO:0000288)

Inferred computationally, by protein orthology, from the curated human pathway; names of forms and residue numbers follow that pathway's proteins.

Part of: Deadenylation-dependent mRNA decay

References, PMID: 19239894, 16141059, 17245413, 15475613, 11283721, 14749774

Steps in order:

1. Exosome Complex hydrolyzes mRNA by 3' to 5' exoribonuclease digestion
Reaction: H2O + mature mRNA (eukaryotic, capped and deadenylated) => GMP + UMP + CMP + capped oligoribonucleotide + AMP
Location: cytosol
Catalyst: Exosome:SKI complex, 3'-5'-RNA exonuclease activity (active unit: DIS3) (EC 3.1.13)
Where:
  GMP = guanosine 5'-monophosphate(2-)
  UMP = uridine 5'-monophosphate(2-)
  CMP = cytidine 5'-monophosphate(2-)
  Exosome:SKI complex = complex of HBS1L, Exosome Complex, SKI complex
  Exosome Complex = complex of EXOSC2, DIS3, EXOSC1, Exosome Ring Hexamer, EXOSC3
  Exosome Ring Hexamer = complex of EXOSC5, EXOSC9, EXOSC6, EXOSC7, EXOSC4, EXOSC8(1-276)
  SKI complex = complex of 2 SKIC8, SKIC3, Ghost homologue of SKIV2L
References, PMID: 19239894, 19060886, 16141059, 15231747, 17245413, 15475613, 17174896, 11283721, 14749774, 17545563, 19225159
Follows, from another pathway: PARN deadenylates mRNA (in Deadenylation of mRNA); CCR4-NOT complex deadenylates mRNA (in Deadenylation of mRNA)
Followed by: step 2

2. DCPS scavenges the 7-methylguanosine cap of mRNA
Reaction: H2O + capped oligoribonucleotide => oligoribonucleotide with a 5'-diphosphate + 7MGMP
Location: cytosol
Catalyst: DCPS, RNA exonuclease activity
Where:
  7MGMP = 7-methylguanosine 5'-phosphate(1+)
References, PMID: 19239894, 16141059, 15068804, 15769464, 17245413, 15475613, 18441014, 11283721, 14749774, 15273322
Followed by: step 3

3. NT5C3B hydrolyses 7MGP to 7MG
Reaction: H2O + 7MGMP => 7MG + Pi
Location: cytosol
Catalyst: NT5C3B, 5'-nucleotidase activity (EC 3.1.3.5)
Where:
  7MG = 7-methylguanosine
References, PMID: 23223233

Members (15): DCPS, DIS3, EXOSC1, EXOSC2, EXOSC3, EXOSC4, EXOSC5, EXOSC6, EXOSC7, EXOSC8, EXOSC9, HBS1L, NT5C3B, SKIC3, SKIC8